Tetrahydrofolate interconversion in Bacillus thermotolerans

Class: One-carbon metabolism. Proteins placed by automatic annotation (unreviewed entries).

Member: glycine hydroxymethyltransferase (EC 2.1.2.1). Genes: glyA (QY95_01074, A0A0F5HUL6)
  (6R)-5,10-methylene-5,6,7,8-tetrahydrofolate + glycine + H2O = (6S)-5,6,7,8-tetrahydrofolate + L-serine [RHEA:15481]
Member: methenyltetrahydrofolate cyclohydrolase (EC 3.5.4.9); methylenetetrahydrofolate dehydrogenase (NADP(+)) (EC 1.5.1.5). Genes: folD (QY95_03067, A0A0F5HWM2)
  (6R)-5,10-methenyltetrahydrofolate + H2O = (6R)-10-formyltetrahydrofolate + H(+) [RHEA:23700]
  (6R)-5,10-methylene-5,6,7,8-tetrahydrofolate + NADP(+) = (6R)-5,10-methenyltetrahydrofolate + NADPH [RHEA:22812]
Other members. Genes: QY95_01770 (A0A0F5I4S3)
